D-Amino acid metabolism - Flavivirga eckloniae
KEGG pathway fek00470
Organism: Flavivirga eckloniae (Prokaryotes > Bacteria > Bacteroidota > Flavivirga)
Derived from the reference map by orthology, which does not show that the pathway is active here.
Class: Metabolism > Metabolism of other amino acids

Reactions
* L-Alanine <=> D-Alanine (R00401, EC 5.1.1.1). Catalysed by alanine racemase: alr (C1H87_12875).
* D-Alanine => D-Alanyl-D-alanine. ATP + 2 D-Alanine <=> ADP + Orthophosphate + D-Alanyl-D-alanine (R01150, EC 6.3.2.4). Catalysed by D-alanine-D-alanine ligase: C1H87_17715.
* D-Alanine => O-D-Alanyl-poly(ribitol phosphate). ATP + D-Alanine + Poly(ribitol phosphate) <=> AMP + Diphosphate + O-D-Alanyl-poly(ribitol phosphate) (R02718, EC 6.1.1.13). Catalysed by D-alanine--poly(phosphoribitol) ligase subunit 1: C1H87_00360.
* L-Aspartate <=> D-Aspartate (R00491, EC 5.1.1.13). Catalysed by aspartate racemase: C1H87_00950.
* D-Glutamate => UDP-N-acetylmuramoyl-L-alanyl-D-glutamate. ATP + UDP-N-acetylmuramoyl-L-alanine + D-Glutamate <=> ADP + Orthophosphate + UDP-N-acetylmuramoyl-L-alanyl-D-glutamate (R02783, EC 6.3.2.9). Catalysed by UDP-N-acetylmuramoylalanine--D-glutamate ligase: murD (C1H87_07495).
* L-Glutamate <=> D-Glutamate (R00260, EC 5.1.1.3). Catalysed by glutamate racemase: murI (C1H87_09165).
* LL-2,6-Diaminoheptanedioate <=> meso-2,6-Diaminoheptanedioate (R02735, EC 5.1.1.7). Catalysed by diaminopimelate epimerase: C1H87_03625.
* meso-2,6-Diaminoheptanedioate => L-Lysine. meso-2,6-Diaminoheptanedioate <=> L-Lysine + CO2 (R00451, EC 4.1.1.20). Catalysed by diaminopimelate decarboxylase: lysA (C1H87_20920).
